A KEGG organism pathway
Organism: Erythrobacter aureus (Prokaryotes > Bacteria > Alphaproteobacteria > Erythrobacter)
Projected from a reference pathway through KEGG orthologs, so not all of it need apply to this organism.
Only part of this genome's gene assignments is listed here.

Reactions
  Propenoyl-CoA <=> 3-Hydroxypropionyl-CoA. 3-Hydroxypropionyl-CoA <=> Propenoyl-CoA + H2O (R03045, EC 4.2.1.17). Catalysed by enoyl-CoA hydratase: DVR09_04765.
  3-Oxopropanoate => Acetyl-CoA. 3-Oxopropanoate + CoA + NAD+ <=> Acetyl-CoA + CO2 + NADH + H+ (R00705, EC 1.2.1.18, 1.2.1.27). Catalysed by malonate-semialdehyde dehydrogenase (acetylating) / methylmalonate-semialdehyde dehydrogenase: mmsA (DVR09_04800).
  3-Oxopropanoate => Acetyl-CoA. 3-Oxopropanoate + CoA + NADP+ <=> Acetyl-CoA + CO2 + NADPH + H+ (R00706, EC 1.2.1.18). Catalysed by malonate-semialdehyde dehydrogenase (acetylating) / methylmalonate-semialdehyde dehydrogenase: mmsA.
  beta-Alanine => Pantothenate. ATP + (R)-Pantoate + beta-Alanine <=> AMP + Diphosphate + Pantothenate (R02473, EC 6.3.2.1). Catalysed by pantoate--beta-alanine ligase: DVR09_03215.
  3-Aminopropanal => beta-Alanine. 3-Aminopropanal + NAD+ + H2O <=> beta-Alanine + NADH + H+ (R00904, EC 1.2.1.3). Catalysed by aldehyde dehydrogenase (NAD+): DVR09_04360.
  4-Aminobutyraldehyde => 4-Aminobutanoate. 4-Aminobutyraldehyde + NAD+ + H2O <=> 4-Aminobutanoate + NADH + H+ (R02549, EC 1.2.1.3). Catalysed by aldehyde dehydrogenase (NAD+): DVR09_04360.

Name of this pathway: beta-Alanine metabolism - Erythrobacter aureus
KEGG pathway err00410
Class: Metabolism > Metabolism of other amino acids
